EMBL GEMs Bacillus azotoformans LMG 9581: Glycolysis / Gluconeogenesis
Organism: Bacillus azotoformans LMG 9581
18 reactions and 27 genes.
The model file names no subsystems; reactions are grouped by the subsystem or pathway that their identifiers have in BiGG, VMH, KEGG or MetaCyc, so a group may be only a fragment of its pathway.

1. Alcohol dehydrogenase (ethanol, NADP), EC 1.1.1.1, 1.1.1.184, 1.1.1.2
   Ethanol + Nicotinamide adenine dinucleotide phosphate <=> Acetaldehyde + H+ + Nicotinamide adenine dinucleotide phosphate - reduced  (cytosol)
   Genes: WP_003331887.1 or WP_003332820.1 or P9E47_RS05560 [WP_003333197_1]

2. Enolase, EC 4.2.1.11
   D-Glycerate 2-phosphate <=> H2O + Phosphoenolpyruvate  (cytosol)
   Genes: eno [WP_003330790_1]

3. Glycine-cleavage complex, EC 1.8.1.4
   Nicotinamide adenine dinucleotide + Dihydrolipolprotein => H+ + Nicotinamide adenine dinucleotide - reduced + Lipoylprotein  (cytosol)
   Genes: P9E47_RS00200 [WP_003329905_1]

4. Hexokinase (D-glucose:ATP), EC 2.7.1.2
   ATP + D-Glucose => ADP + D-Glucose 6-phosphate + H+  (cytosol)
   Genes: P9E47_RS03585 [WP_003332414_1] or WP_087946162.1

5. Glucose-6-phosphate isomerase, EC 5.3.1.9
   D-Glucose 6-phosphate <=> D-Fructose 6-phosphate  (cytosol)
   Genes: P9E47_RS10265 [WP_003332821_1]

6. Fructose 6-phosphate aldolase, EC 4.1.2
   D-Fructose 6-phosphate <=> Dihydroxyacetone + Glyceraldehyde 3-phosphate  (cytosol)

7. Fructose-bisphosphate aldolase, EC 4.1.2.13
   D-Fructose 1,6-bisphosphate <=> Dihydroxyacetone phosphate + Glyceraldehyde 3-phosphate  (cytosol)
   Genes: P9E47_RS09970 [WP_003332887_1]

8. Triose-phosphate isomerase, EC 5.3.1.1
   Dihydroxyacetone phosphate <=> Glyceraldehyde 3-phosphate  (cytosol)
   Genes: WP_003330788.1

9. Glyceraldehyde-3-phosphate dehydrogenase, EC 1.2.1.59
   Glyceraldehyde 3-phosphate + Nicotinamide adenine dinucleotide + Phosphate <=> 3-Phospho-D-glyceroyl phosphate + H+ + Nicotinamide adenine dinucleotide - reduced  (cytosol)
   Genes: WP_003330786.1

10. Glyceraldehyde-3-phosphate dehydrogenase (NAD(P)+) (phosphorylating), EC 1.2.1.59
   3-Phospho-D-glyceroyl phosphate + H+ + Nicotinamide adenine dinucleotide phosphate - reduced => Glyceraldehyde 3-phosphate + Nicotinamide adenine dinucleotide phosphate + Phosphate  (cytosol)
   Genes: P9E47_RS08965 [WP_003331043_1]

11. Phosphofructokinase, EC 2.7.1.11
   ATP + D-Fructose 6-phosphate => ADP + D-Fructose 1,6-bisphosphate + H+  (cytosol)
   Genes: WP_003332886.1

12. Fructose-bisphosphatase, EC 3.1.3.11
   D-Fructose 1,6-bisphosphate + H2O => D-Fructose 6-phosphate + Phosphate  (cytosol)
   Genes: glpX [WP_003333100_1]

13. Pyruvate dehydrogenase, EC 2.3.1.12
   Coenzyme A + Nicotinamide adenine dinucleotide + Pyruvate => Acetyl-CoA + CO2 + Nicotinamide adenine dinucleotide - reduced  (cytosol)
   Genes: WP_003330018.1 and WP_003330020.1 and P9E47_RS11900 [WP_003330021_1] and pdhA [WP_003330022_1]

14. Phosphoglycerate mutase, EC 5.4.2.12
   D-Glycerate 2-phosphate <=> 3-Phospho-D-glycerate  (cytosol)
   Genes: P9E47_RS05795 [WP_003331397_1] or WP_003332173.1

15. Phosphoenolpyruvate synthase, EC 2.7.9.2
   ATP + H2O + Pyruvate => AMP + 2 H+ + Phosphoenolpyruvate + Phosphate  (cytosol)
   Genes: WP_003329829.1

16. Glycogen phosphorylase
   Glycogen + Phosphate => D-Glucose 1-phosphate  (cytosol)
   Genes: WP_003333457.1

17. Glucose-1-phosphate adenylyltransferase, EC 2.7.7.27
   ATP + D-Glucose 1-phosphate + H+ => ADPglucose + Diphosphate  (cytosol)
   Genes: WP_003333275.1 or P9E47_RS09715 [WP_003333454_1] or P9E47_RS09720 [WP_039957869_1]

18. Glycogen synthase (ADPGlc), EC 2.4.1.21
   ADPglucose => ADP + Glycogen + H+  (cytosol)
   Genes: WP_003331124.1 or glgA [WP_003333455_1]

Genes: WP_003331887.1, WP_003332820.1, P9E47_RS05560, eno, P9E47_RS09970, glpX, WP_003330786.1, P9E47_RS08965, P9E47_RS00200, WP_003333457.1, WP_003331124.1, glgA, WP_003333275.1, P9E47_RS09715, P9E47_RS09720, P9E47_RS03585, WP_087946162.1, WP_003330018.1, WP_003330020.1, P9E47_RS11900, pdhA, WP_003332886.1, P9E47_RS10265, P9E47_RS05795, WP_003332173.1, WP_003329829.1, WP_003330788.1